Organism: Brachypodium stacei
Source: PlantRegMap
Method: promoter scan with the factor's binding motif, no further support

Genes with the motif in their promoter (1009):
Brast01G004500, Brast01G005100, Brast01G013800, Brast01G022000, Brast01G029200, Brast01G031100, Brast01G033100, Brast01G033300, Brast01G035700, Brast01G043800, Brast01G044500, Brast01G049100, Brast01G050400, Brast01G052100, Brast01G052300, Brast01G054200, Brast01G054300, Brast01G057300, Brast01G063100, Brast01G063600, Brast01G063700, Brast01G068300, Brast01G076300, Brast01G080300, Brast01G083500,
Brast01G091100, Brast01G091200, Brast01G099000, Brast01G107000, Brast01G114100, Brast01G116200, Brast01G116300, Brast01G117400, Brast01G122300, Brast01G123400, Brast01G127700, Brast01G128700, Brast01G129800, Brast01G131700, Brast01G137600, Brast01G138700, Brast01G139900, Brast01G152200, Brast01G161000, Brast01G167000, Brast01G171900, Brast01G174900, Brast01G175200, Brast01G180700, Brast01G181800,
Brast01G184200, Brast01G185200, Brast01G189500, Brast01G190100, Brast01G190600, Brast01G193200, Brast01G202200, Brast01G203600, Brast01G208300, Brast01G208900, Brast01G219600, Brast01G220700, Brast01G223400, Brast01G226100, Brast01G226200, Brast01G227200, Brast01G228200, Brast01G233900, Brast01G235000, Brast01G235200, Brast01G237200, Brast01G242700, Brast01G246000, Brast01G248000, Brast01G248100,
Brast01G259900, Brast01G261100, Brast01G262700, Brast01G263400, Brast01G264500, Brast01G272200, Brast01G276200, Brast01G276300, Brast01G278300, Brast01G280900, Brast01G282100, Brast01G285100, Brast01G287400, Brast01G292300, Brast01G296200, Brast01G301900, Brast01G303100, Brast01G304000, Brast01G304100, Brast01G315400, Brast01G316100, Brast01G318400, Brast01G318500, Brast01G328700, Brast01G333000,
Brast01G333900, Brast01G335800, Brast01G338800, Brast01G340000, Brast01G366400, Brast01G366900, Brast01G367000, Brast01G367100, Brast01G370200, Brast01G372700, Brast01G377300, Brast01G377700, Brast01G379700, Brast01G381100, Brast01G386200, Brast01G386700, Brast01G386800, Brast01G390400, Brast01G397600, Brast01G401900, Brast01G404100, Brast01G404900, Brast01G409100, Brast01G409500, Brast01G410900,
Brast02G000200, Brast02G004800, Brast02G012900, Brast02G013300, Brast02G014200, Brast02G014500, Brast02G015900, Brast02G017600, Brast02G017700, Brast02G019100, Brast02G021500, Brast02G025700, Brast02G026500, Brast02G028400, Brast02G029800, Brast02G036400, Brast02G038700, Brast02G040400, Brast02G046500, Brast02G047300, Brast02G048000, Brast02G049000, Brast02G049400, Brast02G053800, Brast02G055100,
Brast02G057000, Brast02G068000, Brast02G071300, Brast02G079500, Brast02G086100, Brast02G091400, Brast02G096000, Brast02G099500, Brast02G099700, Brast02G107100, Brast02G109600, Brast02G110600, Brast02G110700, Brast02G111400, Brast02G113300, Brast02G115400, Brast02G120800, Brast02G129800, Brast02G130600, Brast02G130800, Brast02G136600, Brast02G138900, Brast02G142900, Brast02G145800, Brast02G146900,
Brast02G151300, Brast02G156600, Brast02G157100, Brast02G157200, Brast02G159000, Brast02G162100, Brast02G170700, Brast02G172800, Brast02G174300, Brast02G176200, Brast02G181600, Brast02G184900, Brast02G185700, Brast02G187800, Brast02G191100, Brast02G195800, Brast02G199100, Brast02G207000, Brast02G219200, Brast02G220300, Brast02G223300, Brast02G226100, Brast02G228900, Brast02G229500, Brast02G231100,
Brast02G237000, Brast02G246700, Brast02G248300, Brast02G254800, Brast02G256600, Brast02G262600, Brast02G265700, Brast02G267700, Brast02G272800, Brast02G272900, Brast02G281800, Brast02G284100, Brast02G284300, Brast02G285300, Brast02G285900, Brast02G288800, Brast02G289700, Brast02G290400, Brast02G295800, Brast02G300200, Brast02G300500, Brast02G301700, Brast02G313500, Brast02G317000, Brast02G321500,
Brast02G321700, Brast02G321900, Brast02G325000, Brast02G328800, Brast02G331900, Brast02G338100, Brast02G343100, Brast02G355100, Brast02G367100, Brast02G373600, Brast02G376600, Brast02G377600, Brast02G379600, Brast02G380800, Brast02G381900, Brast02G382200, Brast02G386800, Brast02G388400, Brast02G391500, Brast02G394000, Brast02G394700, Brast02G394800, Brast03G000400, Brast03G004500, Brast03G013800,
Brast03G014100, Brast03G014500, Brast03G016000, Brast03G020100, Brast03G024800, Brast03G026500, Brast03G027900, Brast03G033500, Brast03G035500, Brast03G049100, Brast03G058300, Brast03G060900, Brast03G062100, Brast03G067500, Brast03G068100, Brast03G075900, Brast03G077900, Brast03G078100, Brast03G085000, Brast03G092100, Brast03G092500, Brast03G093900, Brast03G099000, Brast03G103200, Brast03G104800,
Brast03G105700, Brast03G106100, Brast03G106200, Brast03G114000, Brast03G116100, Brast03G117100, Brast03G121100, Brast03G121600, Brast03G123200, Brast03G123400, Brast03G126600, Brast03G127500, Brast03G128500, Brast03G131000, Brast03G138500, Brast03G144100, Brast03G144800, Brast03G147000, Brast03G148600, Brast03G148900, Brast03G149000, Brast03G149200, Brast03G151900, Brast03G152000, Brast03G162300,
Brast03G163700, Brast03G163800, Brast03G164100, Brast03G166900, Brast03G167500, Brast03G170500, Brast03G184500, Brast03G197800, Brast03G201700, Brast03G202000, Brast03G213400, Brast03G216100, Brast03G219800, Brast03G226600, Brast03G234800, Brast03G249000, Brast03G255500, Brast03G255700, Brast03G257200, Brast03G258500, Brast03G262500, Brast03G271400, Brast03G271900, Brast03G272400, Brast03G277100,
Brast03G279100, Brast03G286000, Brast03G286100, Brast03G289100, Brast03G290300, Brast03G290700, Brast03G296600, Brast03G298600, Brast03G300600, Brast03G300900, Brast03G301900, Brast03G311200, Brast04G000300, Brast04G009100, Brast04G009400, Brast04G009500, Brast04G010000, Brast04G017700, Brast04G018600, Brast04G019100, Brast04G026200, Brast04G027600, Brast04G032100, Brast04G032300, Brast04G040600,
Brast04G047800, Brast04G057700, Brast04G062600, Brast04G065100, Brast04G065700, Brast04G071600, Brast04G074700, Brast04G077300, Brast04G078500, Brast04G084900, Brast04G095100, Brast04G101100, Brast04G102100, Brast04G102400, Brast04G104700, Brast04G106800, Brast04G107400, Brast04G108100, Brast04G114600, Brast04G118200, Brast04G120200, Brast04G126600, Brast04G132900, Brast04G133100, Brast04G133700,
Brast04G150100, Brast04G150300, Brast04G152800, Brast04G154800, Brast04G161600, Brast04G165400, Brast04G166600, Brast04G168700, Brast04G170000, Brast04G172000, Brast04G176600, Brast04G178900, Brast04G184000, Brast04G185200, Brast04G186600, Brast04G188400, Brast04G190100, Brast04G192200, Brast04G193300, Brast04G196600, Brast04G198200, Brast04G201900, Brast04G203500, Brast04G206100, Brast04G206600,
Brast04G207000, Brast04G211900, Brast04G218500, Brast04G222700, Brast04G223300, Brast04G227300, Brast04G228300, Brast04G229700, Brast04G232800, Brast04G242300, Brast04G242600, Brast04G246900, Brast04G247600, Brast04G253000, Brast04G255000, Brast04G256900, Brast04G257200, Brast04G258400, Brast04G258700, Brast04G261900, Brast04G266400, Brast04G266500, Brast04G269800, Brast04G269900, Brast04G272300,
Brast04G272400, Brast04G272500, Brast04G275000, Brast04G282400, Brast04G283900, Brast04G287100, Brast04G288000, Brast04G289500, Brast04G293600, Brast04G296600, Brast04G296700, Brast04G297900, Brast04G299400, Brast04G304700, Brast04G306700, Brast04G308000, Brast04G315200, Brast04G319000, Brast04G319300, Brast04G323200, Brast04G324000, Brast04G327200, Brast04G334800, Brast04G334900, Brast04G335600,
Brast04G335700, Brast04G336500, Brast04G338500, Brast05G004300, Brast05G006800, Brast05G007000, Brast05G008400, Brast05G008500, Brast05G009900, Brast05G010800, Brast05G014700, Brast05G018200, Brast05G020000, Brast05G020100, Brast05G023600, Brast05G026300, Brast05G026400, Brast05G033700, Brast05G035900, Brast05G036100, Brast05G039700, Brast05G039800, Brast05G040000, Brast05G047900, Brast05G049600,
Brast05G053000, Brast05G053800, Brast05G058100, Brast05G065200, Brast05G071000, Brast05G076200, Brast05G079100, Brast05G079700, Brast05G093300, Brast05G094800, Brast05G096800, Brast05G097500, Brast05G098200, Brast05G098300, Brast05G098400, Brast05G099300, Brast05G099400, Brast05G100900, Brast05G104000, Brast05G107400, Brast05G107500, Brast05G110100, Brast05G114000, Brast05G115500, Brast05G117500,
Brast05G119200, Brast05G120200, Brast05G125300, Brast05G127600, Brast05G127800, Brast05G128200, Brast05G134000, Brast05G143800, Brast05G158200, Brast05G158600, Brast05G159200, Brast05G160400, Brast05G162700, Brast05G171100, Brast05G174500, Brast05G180900, Brast05G184300, Brast05G192700, Brast05G195300, Brast05G198700, Brast05G198800, Brast05G199000, Brast05G201300, Brast05G204800, Brast05G212200,
Brast05G217300, Brast05G217400, Brast05G217600, Brast05G217700, Brast05G217800, Brast05G228300, Brast05G235200, Brast05G236300, Brast05G237700, Brast05G245500, Brast05G246200, Brast05G249200, Brast05G254900, Brast05G261600, Brast05G262400, Brast05G263000, Brast05G267300, Brast05G269900, Brast05G275300, Brast05G279800, Brast05G280700, Brast05G285400, Brast05G293100, Brast05G295500, Brast05G295800,
Brast05G299600, Brast05G301300, Brast05G301400, Brast06G002200, Brast06G007100, Brast06G007900, Brast06G009700, Brast06G013800, Brast06G016000, Brast06G021700, Brast06G024600, Brast06G026300, Brast06G031600, Brast06G032900, Brast06G037600, Brast06G040300, Brast06G043000, Brast06G044300, Brast06G046600, Brast06G051500, Brast06G052000, Brast06G052200, Brast06G053400, Brast06G054800, Brast06G055300,
Brast06G057500, Brast06G063300, Brast06G069600, Brast06G074100, Brast06G075100, Brast06G076400, Brast06G080400, Brast06G080800, Brast06G084000, Brast06G090300, Brast06G094300, Brast06G094400, Brast06G097900, Brast06G100500, Brast06G101000, Brast06G102200, Brast06G103100, Brast06G108200, Brast06G110200, Brast06G114900, Brast06G117500, Brast06G118400, Brast06G120400, Brast06G121400, Brast06G124800,
Brast06G127900, Brast06G130400, Brast06G132000, Brast06G136500, Brast06G136800, Brast06G137900, Brast06G143200, Brast06G144700, Brast06G146300, Brast06G157100, Brast06G157300, Brast06G164900, Brast06G166100, Brast06G166600, Brast06G166900, Brast06G167000, Brast06G172200, Brast06G176800, Brast06G181400, Brast06G184800, Brast06G186500, Brast06G187700, Brast06G191200, Brast06G194700, Brast06G201800,
Brast06G204800, Brast06G205100, Brast06G205800, Brast06G206000, Brast06G208200, Brast06G210900, Brast06G211400, Brast06G218500, Brast06G219500, Brast06G224400, Brast06G227100, Brast06G228600, Brast06G229500, Brast06G233500, Brast06G239400, Brast06G243400, Brast06G243900, Brast06G245600, Brast07G001600, Brast07G005500, Brast07G007800, Brast07G013300, Brast07G022400, Brast07G024700, Brast07G033500,
Brast07G035300, Brast07G037300, Brast07G051700, Brast07G055700, Brast07G056100, Brast07G057600, Brast07G060200, Brast07G063300, Brast07G065900, Brast07G067300, Brast07G068200, Brast07G073500, Brast07G078000, Brast07G088200, Brast07G088800, Brast07G091400, Brast07G092600, Brast07G095800, Brast07G097400, Brast07G103800, Brast07G105500, Brast07G109100, Brast07G109400, Brast07G115500, Brast07G116000,
Brast07G116800, Brast07G119000, Brast07G121300, Brast07G122800, Brast07G127900, Brast07G128200, Brast07G128900, Brast07G130900, Brast07G131300, Brast07G132100, Brast07G133200, Brast07G133400, Brast07G134900, Brast07G137400, Brast07G141800, Brast07G145000, Brast07G152800, Brast07G156400, Brast07G159400, Brast07G159800, Brast07G160700, Brast07G163900, Brast07G164600, Brast07G164800, Brast07G176800,
Brast07G181900, Brast07G183000, Brast07G183200, Brast07G189300, Brast07G189400, Brast07G191200, Brast07G191600, Brast07G192000, Brast07G193700, Brast07G194000, Brast07G194700, Brast07G194900, Brast07G197300, Brast07G205000, Brast07G205700, Brast07G210300, Brast07G212000, Brast07G214500, Brast07G218000, Brast07G221100, Brast07G233300, Brast07G233900, Brast07G234600, Brast07G235800, Brast07G237900,
Brast07G239400, Brast07G243600, Brast07G246400, Brast08G003000, Brast08G003100, Brast08G004000, Brast08G004700, Brast08G007100, Brast08G019200, Brast08G026800, Brast08G032500, Brast08G042400, Brast08G044700, Brast08G045100, Brast08G046100, Brast08G048600, Brast08G051800, Brast08G052900, Brast08G056200, Brast08G056500, Brast08G059800, Brast08G064000, Brast08G065000, Brast08G065500, Brast08G065900,
Brast08G066800, Brast08G067800, Brast08G068900, Brast08G073800, Brast08G076500, Brast08G076800, Brast08G077100, Brast08G080000, Brast08G086900, Brast08G088900, Brast08G089300, Brast08G089400, Brast08G103800, Brast08G104800, Brast08G109500, Brast08G110300, Brast08G114300, Brast08G114500, Brast08G117700, Brast08G118100, Brast08G118400, Brast08G119500, Brast08G122500, Brast08G124100, Brast08G146300,
Brast08G150800, Brast08G152600, Brast08G155300, Brast08G157900, Brast08G158300, Brast08G158900, Brast08G164600, Brast08G164700, Brast08G166100, Brast08G167800, Brast08G173400, Brast08G174300, Brast08G177300, Brast08G179100, Brast08G180400, Brast08G181100, Brast08G181700, Brast08G182100, Brast08G182600, Brast08G186500, Brast08G189200, Brast08G194100, Brast08G211800, Brast08G215300, Brast08G220000,
Brast08G220700, Brast08G224700, Brast08G234500, Brast08G234600, Brast08G234900, Brast08G236400, Brast08G239100, Brast08G241300, Brast08G241400, Brast08G242900, Brast08G243700, Brast08G244300, Brast08G245300, Brast08G248200, Brast09G001900, Brast09G002300, Brast09G007500, Brast09G011500, Brast09G020700, Brast09G028700, Brast09G030100, Brast09G030300, Brast09G030600, Brast09G036300, Brast09G036500,
Brast09G040100, Brast09G040500, Brast09G044100, Brast09G048600, Brast09G051100, Brast09G051400, Brast09G051700, Brast09G053600, Brast09G056100, Brast09G059100, Brast09G059700, Brast09G060700, Brast09G061200, Brast09G063800, Brast09G069500, Brast09G070100, Brast09G070700, Brast09G074300, Brast09G076200, Brast09G080500, Brast09G081300, Brast09G082100, Brast09G085300, Brast09G085500, Brast09G088900,
Brast09G089100, Brast09G090700, Brast09G094700, Brast09G101400, Brast09G108400, Brast09G111200, Brast09G113300, Brast09G113400, Brast09G115000, Brast09G115200, Brast09G121300, Brast09G123200, Brast09G126500, Brast09G132300, Brast09G135300, Brast09G136600, Brast09G139500, Brast09G140400, Brast09G154500, Brast09G154800, Brast09G154900, Brast09G155700, Brast09G155900, Brast09G156600, Brast09G159600,
Brast09G166200, Brast09G167000, Brast09G172500, Brast09G173200, Brast09G174700, Brast09G183200, Brast09G185300, Brast09G187800, Brast09G190600, Brast09G194400, Brast09G194600, Brast09G202900, Brast09G206200, Brast09G214400, Brast09G217100, Brast09G218200, Brast09G221400, Brast09G221600, Brast09G223100, Brast09G235600, Brast09G236500, Brast09G236600, Brast09G249900, Brast09G253100, Brast09G255000,
Brast09G256100, Brast09G257200, Brast09G257700, Brast09G259200, Brast09G262400, Brast09G265300, Brast09G265400, Brast09G268400, Brast09G270800, Brast10G001100, Brast10G002900, Brast10G010100, Brast10G011100, Brast10G015000, Brast10G017200, Brast10G019800, Brast10G021600, Brast10G022300, Brast10G022400, Brast10G023600, Brast10G023700, Brast10G024300, Brast10G026800, Brast10G027000, Brast10G027700,
Brast10G028800, Brast10G029800, Brast10G031800, Brast10G031900, Brast10G033600, Brast10G038000, Brast10G038300, Brast10G048000, Brast10G052900, Brast10G054700, Brast10G056900, Brast10G057400, Brast10G071200, Brast10G074800, Brast10G074900, Brast10G075000, Brast10G076400, Brast10G082200, Brast10G083400, Brast10G087200, Brast10G090800, Brast10G095100, Brast10G096700, Brast10G097000, Brast10G097900,
Brast10G098000, Brast10G098900, Brast10G099400, Brast10G102500, Brast10G102700, Brast10G105500, Brast10G106300, Brast10G106600, Brast10G107000, Brast10G107500, Brast10G109100, Brast10G110200, Brast10G115000, Brast10G116100, Brast10G127000, Brast10G127300, Brast10G129000, Brast10G130600, Brast10G131700, Brast10G133700, Brast10G139100, Brast10G139400, Brast10G142500, Brast10G143700, Brast10G146200,
Brast10G147100, Brast10G148400, Brast10G151100, Brast10G151400, Brast10G154300, Brast10G154700, Brast10G155500, Brast10G160600, Brast10G161100, Brast10G163100, Brast10G165900, Brast10G168000, Brast10G170100, Brast10G174900, Brast10G177500, Brast10G180500, Brast10G186200, Brast10G187300, Brast10G187500, Brast10G188500, Brast10G189300, Brast10G189500, Brast10G190100, Brast10G192400, Brast10G194700,
Brast10G196400, Brast10G196500, Brast10G196900, Brast10G198400, Brast10G198500, Brast10G198800, Brast10G198900, Brast10G200300, BrastK000400

Regulon: Brast01G352800 targets
